Organism: Staphylococcus argensis. Proteins placed by automatic annotation (unreviewed entries).

Sub-pathway: L-glutamate from L-proline
Step 1 of 2: proline dehydrogenase (EC 1.5.5.2). Genes: CD039_05780 (A0A2K4FG10)
  L-proline + a quinone = (S)-1-pyrroline-5-carboxylate + a quinol + H(+) [RHEA:23784]
Step 2 of 2: L-glutamate gamma-semialdehyde dehydrogenase (EC 1.2.1.88). Genes: pruA (CD039_08585, A0A2K4FCD9)
  L-glutamate 5-semialdehyde + NAD(+) + H2O = L-glutamate + NADH + 2 H(+) [RHEA:30235]

Pathway: L-proline degradation into L-glutamate (amino-acid degradation) in Staphylococcus argensis.
